L-lysine biosynthesis via AAA pathway in Spongiivirga citrea

Class: Amino-acid biosynthesis. Proteins placed by automatic annotation (unreviewed entries).

Sub-pathway: L-lysine from L-alpha-aminoadipate (fungal route)
Step 3 of 3: saccharopine dehydrogenase (NAD(+), L-lysine-forming) (EC 1.5.1.7). Genes: GWK10_03530 (A0A6M0CEM3)
  L-saccharopine + NAD(+) + H2O = L-lysine + 2-oxoglutarate + NADH + H(+) [RHEA:12440]
